# Mismatch repair - Caloenas nicobarica (Nicobar pigeon)
KEGG pathway cnic03430
Organism: Caloenas nicobarica (Nicobar pigeon) (Eukaryotes > Animals > Birds > other Neoaves)
Genes are placed on KEGG's reference pathway by orthology. The organism may not use every step.
Only part of this genome's gene assignments is listed here.
Class: Genetic Information Processing > Replication and repair

DNA mismatch repair (MMR) is a highly conserved biological pathway that plays a key role in maintaining genomic stability. MMR corrects DNA mismatches generated during DNA replication, thereby preventing mutations from becoming permanent in dividing cells. MMR also suppresses homologous recombination and was recently shown to play a role in DNA damage signaling. Defects in MMR are associated with genome-wide instability, predisposition to certain types of cancer including HNPCC, resistance to certain chemotherapeutic agents, and abnormalities in meiosis and sterility in mammalian systems. The Escherichia coli MMR pathway has been extensively studied and is well characterized. In E. coli, the mismatch-activated MutS-MutL-ATP complex licenses MutH to incise the nearest unmethylated GATC sequence. UvrD and an exonuclease generate a gap. This gap is filled by pol III and DNA ligase. The GATC sites are then methylated by Dam. Several human MMR proteins have been identified based on their homology to E. coli MMR proteins. These include human homologs of MutS and MutL. Although E. coli MutS and MutL proteins are homodimers, human MutS and MutL homologs are heterodimers. The role of hemimethylated dGATC sites as a signal for strand discrimination is not conserved from E. coli to human. Human MMR is presumed to be nick-directed in vivo, and is thought to discriminate daughter and template strands using a strand-specific nick.

## Genes
* POLD1 (136001260): DNA polymerase delta subunit 1 [K02327; EC 2.7.7.7]
* POLD2 (135998365): DNA polymerase delta subunit 2 [K02328]
* POLD3 (135993170): DNA polymerase delta subunit 3 [K03504]
* POLD4 (135989193): DNA polymerase delta subunit 4 [K03505]
* PCNA (135998542): proliferating cell nuclear antigen [K04802]
* RPA1 (135995482): replication factor A1 [K07466]
* MLH1 (135984931): DNA mismatch repair protein MLH1 [K08734]
* MSH2 (135986835): DNA mismatch repair protein MSH2 [K08735]
* MSH3 (136001517): DNA mismatch repair protein MSH3 [K08736]
* MSH6 (135986440): DNA mismatch repair protein MSH6 [K08737]
* MLH3 (135988987): DNA mismatch repair protein MLH3 [K08739]
* RPA3 (135985871): replication factor A3 [K10740]
* RFC1 (135987882): replication factor C subunit 1 [K10754]
* RFC4 (135991525): replication factor C subunit 2/4 [K10755]
* RFC2 (135995691): replication factor C subunit 2/4 [K10755]
* RFC3 (135993597): replication factor C subunit 3/5 [K10756]
* RFC5 (135995264): replication factor C subunit 3/5 [K10756]
* PMS2 (135994173): DNA mismatch repair protein PMS2 [K10858]
